Siroheme biosynthesis in Maribacter spongiicola

Class: Porphyrin-containing compound metabolism. Proteins placed by automatic annotation (unreviewed entries).

Sub-pathway: sirohydrochlorin from precorrin-2
Step 1 of 1: precorrin-2 dehydrogenase (EC 1.3.1.76). Genes: CLV90_0294 (A0A4R7K764)
  precorrin-2 + NAD(+) = sirohydrochlorin + NADH + 2 H(+) [RHEA:15613]
